One subsystem of AGORA2 Vibrio rotiferianus DAT722, a genome-scale metabolic model of Vibrio rotiferianus DAT722, version 2.01: 8 reactions and 5 genes.

reaction | equation | compartment | EC | gene rule | PMID
arabinose-5-phosphate isomerase | D-ribulose 5-phosphate(2-) ⇌ D-Arabinose 5-phosphate | cytosol | 5.3.1.13 | Vibrio_rotiferianus_DAT722__.RAST.CDS.1913 | -
L-arabinose isomerase | L-arabinose ⇌ L-Ribulose | cytosol | 5.3.1.4 | - | -
glucuronate isomerase (D-glucuronate) | D-glucuronate ⇌ D-Fructuronate | cytosol | 5.3.1.12 | Vibrio_rotiferianus_DAT722__.RAST.CDS.293 | -
Mannonate oxidoreductase | D-Mannonate + NAD+ ⇌ D-Fructuronate + H+ + NADH | cytosol | 1.1.1.57 | Vibrio_rotiferianus_DAT722__.RAST.CDS.294 | -
glucuronate isomerase (D-galacturonate) | D-Galacturonate ⇌ D-Tagaturonate | cytosol | 5.3.1.12 | Vibrio_rotiferianus_DAT722__.RAST.CDS.293 | -
D-mannonate hydrolyase | D-Mannonate → 2-Dehydro-3-deoxy-D-gluconate + H2O | cytosol | 4.2.1.8 | Vibrio_rotiferianus_DAT722__.RAST.CDS.299 | -
2-dehydro-3-deoxygluconokinase | 2-Dehydro-3-deoxy-D-gluconate + ATP → 2-Dehydro-3-deoxy-D-gluconate 6-phosphate + ADP + H+ | cytosol | 2.7.1.178, 2.7.1.45 | Vibrio_rotiferianus_DAT722__.RAST.CDS.292 | -
L-ribulose-phosphate 4-epimerase | L-Ribulose 5-phosphate ⇌ D-xylulose 5-phosphate(2-) | cytosol | 5.1.3.4 | - | -

Subsystem: Pentose and glucuronate interconversions